Organism: Eubacterium callanderi KIST612, genome GCF_000152245.2 (Clostridia); 2 of 12 orthologous groups of one pathway present.

- MenH, 2-succinyl-6-hydroxy-2,4-cyclohexadiene-1-carboxylate synthase (COG0596; EC 4.2.99.20): ELI_RS06455 (WP_013379778.1, 363 aa), ELI_RS11505 (WP_013380924.1, 269 aa), ELI_RS16570 (WP_013381960.1, 240 aa), ELI_RS19130 (WP_013382537.1, 314 aa), ELI_RS19205 (WP_013382557.1, 316 aa), ELI_RS19250 (WP_013382570.1, 219 aa), ELI_RS21075 (WP_227162865.1, 354 aa)
- MtnN, Futalosine hydrolase (COG0775; EC 3.2.2.26): ELI_RS18390 (WP_013382360.1, 228 aa)
Not found in this genome: MenF (COG1169), MenD (COG1165), MenC (COG1441), MenE/FadK (COG0318), MenB (COG0447), FadM (COG0824), MenA (COG1575), MqnA (COG1427), Add (COG1816), MqnD (COG2107)

Pathway or system: Menaquinone biosynthesis.
